A KEGG organism pathway
Organism: Sporisorium graminicola (Eukaryotes > Fungi > Basidiomycetes > Ustilaginomycetes)
Genes are placed on KEGG's reference pathway by orthology. The organism may not use every step.

## Reaction sequence 1
1. Phosphatidylethanolamine => Phosphatidyl-N-methylethanolamine. S-Adenosyl-L-methionine + Phosphatidylethanolamine <=> S-Adenosyl-L-homocysteine + Phosphatidyl-N-methylethanolamine (R02056, EC 2.1.1.17). Catalysed by phosphatidylethanolamine/phosphatidyl-N-methylethanolamine N-methyltransferase: EX895_002736; phosphatidylethanolamine N-methyltransferase: EX895_005648.
2. Phosphatidyl-N-methylethanolamine => Phosphatidyl-N-dimethylethanolamine. S-Adenosyl-L-methionine + Phosphatidyl-N-methylethanolamine <=> S-Adenosyl-L-homocysteine + Phosphatidyl-N-dimethylethanolamine (R03424, EC 2.1.1.71). Catalysed by phosphatidylethanolamine/phosphatidyl-N-methylethanolamine N-methyltransferase: EX895_002736.
3. Phosphatidyl-N-dimethylethanolamine => Phosphatidylcholine. S-Adenosyl-L-methionine + Phosphatidyl-N-dimethylethanolamine <=> S-Adenosyl-L-homocysteine + Phosphatidylcholine (R01320, EC 2.1.1.71). Catalysed by phosphatidylethanolamine/phosphatidyl-N-methylethanolamine N-methyltransferase: EX895_002736.

## Reaction sequence 2
1. Phosphatidate => CDP-diacylglycerol. CTP + Phosphatidate <=> Diphosphate + CDP-diacylglycerol (R01799, EC 2.7.7.41). Catalysed by phosphatidate cytidylyltransferase: EX895_003339.
2. CDP-diacylglycerol => Phosphatidylserine. CDP-diacylglycerol + L-Serine <=> CMP + Phosphatidylserine (R01800, EC 2.7.8.8). Catalysed by CDP-diacylglycerol---serine O-phosphatidyltransferase: EX895_002157.
3. Phosphatidylserine => Phosphatidylethanolamine. Phosphatidylserine <=> Phosphatidylethanolamine + CO2 (R02055, EC 4.1.1.65). Catalysed by phosphatidylserine decarboxylase: EX895_004897, EX895_004954.

## Further reactions
- Choline => Choline phosphate. ATP + Choline <=> ADP + Choline phosphate (R01021, EC 2.7.1.32). Catalysed by choline kinase: EX895_000271.
- CDP-ethanolamine => Phosphatidylethanolamine. CDP-ethanolamine + 1,2-Diacyl-sn-glycerol <=> CMP + Phosphatidylethanolamine (R02057, EC 2.7.8.1). Catalysed by ethanolaminephosphotransferase: EX895_006092.
- Phosphatidylcholine => Phosphatidate. Phosphatidylcholine + H2O <=> Phosphatidate + Choline (R01310, EC 3.1.4.4). Catalysed by phospholipase D1/2: EX895_000596.
- Phosphatidate => 1,2-Diacyl-sn-glycerol. Phosphatidate + H2O <=> 1,2-Diacyl-sn-glycerol + Orthophosphate (R02239, EC 3.1.3.4). Catalysed by diacylglycerol diphosphate phosphatase / phosphatidate phosphatase: EX895_002012.
- 1,2-Diacyl-sn-glycerol => Diacylglycerylhomoserine. 1,2-Diacyl-sn-glycerol + S-Adenosyl-L-methionine <=> Diacylglycerylhomoserine + 5'-Methylthioadenosine (R09072). Catalysed by betaine lipid synthase: EX895_006047.
- Diacylglycerylhomoserine => Diacylglyceryl-N,N,N-trimethylhomoserine. Diacylglycerylhomoserine + 3 S-Adenosyl-L-methionine <=> Diacylglyceryl-N,N,N-trimethylhomoserine + 3 S-Adenosyl-L-homocysteine (R09073). Catalysed by betaine lipid synthase: EX895_006047.
- 1,2-Diacyl-sn-glycerol => Phosphatidate. CTP + 1,2-Diacyl-sn-glycerol <=> CDP + Phosphatidate (R09944, EC 2.7.1.174). Catalysed by diacylglycerol kinase (CTP): EX895_005769.
- Phosphatidylcholine => Choline phosphate + 1,2-Diacyl-sn-glycerol. Phosphatidylcholine + H2O <=> 1,2-Diacyl-sn-glycerol + Choline phosphate (R01312, EC 3.1.4.3). Catalysed by phospholipase C: EX895_004223.
- Phosphatidylcholine => 1-Acyl-sn-glycero-3-phosphocholine. Phosphatidylcholine + H2O <=> 1-Acyl-sn-glycero-3-phosphocholine + Fatty acid (R01315, EC 3.1.1.4). Catalysed by cytosolic phospholipase A2: EX895_003154.
- 1-Acyl-sn-glycero-3-phosphocholine => Phosphatidylcholine. Acyl-CoA + 1-Acyl-sn-glycero-3-phosphocholine <=> CoA + Phosphatidylcholine (R01318, EC 2.3.1.23). Catalysed by lysophospholipid acyltransferase: EX895_001920.
- 1-Acyl-sn-glycero-3-phosphocholine => sn-Glycero-3-phosphocholine. 1-Acyl-sn-glycero-3-phosphocholine + H2O <=> sn-Glycero-3-phosphocholine + Fatty acid (R02746, EC 3.1.1.5). Catalysed by lysophospholipid hydrolase: EX895_005977.
- sn-Glycerol 3-phosphate <=> Glycerone phosphate. sn-Glycerol 3-phosphate + NAD+ <=> Glycerone phosphate + NADH + H+ (R00842, EC 1.1.1.8). Catalysed by glycerol-3-phosphate dehydrogenase (NAD+): EX895_000780.
- 1-Acyl-sn-glycerol 3-phosphate => Phosphatidate. Phosphatidate + CoA <=> 1-Acyl-sn-glycerol 3-phosphate + Acyl-CoA (R02241, EC 2.3.1.51). Catalysed by lysophosphatidate acyltransferase: EX895_004198; lysophospholipid acyltransferase: EX895_001920.
- sn-Glycerol 3-phosphate <=> Glycerone phosphate. sn-Glycerol 3-phosphate + FAD <=> Glycerone phosphate + FADH2 (R00848, EC 1.1.5.3). Catalysed by glycerol-3-phosphate dehydrogenase: EX895_004411.
- sn-Glycerol 3-phosphate => 1-Acyl-sn-glycerol 3-phosphate. sn-Glycerol 3-phosphate + Acyl-CoA <=> 1-Acyl-sn-glycerol 3-phosphate + CoA (R00851, EC 2.3.1.15). Catalysed by glycerol-3-phosphate O-acyltransferase / dihydroxyacetone phosphate acyltransferase: EX895_005486.
- 2-Acyl-sn-glycero-3-phosphocholine => sn-Glycero-3-phosphocholine. 2-Acyl-sn-glycero-3-phosphocholine + H2O <=> sn-Glycero-3-phosphocholine + Fatty acid (R02747, EC 3.1.1.5). Catalysed by lysophospholipase II: EX895_000156; lysophospholipid hydrolase: EX895_005977.
- Phosphatidylethanolamine => Phosphatidate. Phosphatidylethanolamine + H2O <=> Ethanolamine + Phosphatidate (R02051, EC 3.1.4.4). Catalysed by phospholipase D1/2: EX895_000596.
- Phosphatidylethanolamine => Ethanolamine phosphate + 1,2-Diacyl-sn-glycerol. Phosphatidylethanolamine + H2O <=> 1,2-Diacyl-sn-glycerol + Ethanolamine phosphate (R02052, EC 3.1.4.3). Catalysed by phospholipase C: EX895_004223.
- Phosphatidylethanolamine => 1-Acyl-sn-glycero-3-phosphoethanolamine. Phosphatidylethanolamine + H2O <=> 1-Acyl-sn-glycero-3-phosphoethanolamine + Fatty acid (R02053, EC 3.1.1.4). Catalysed by cytosolic phospholipase A2: EX895_003154.
- 1-Acyl-sn-glycero-3-phosphoethanolamine => sn-Glycero-3-phosphoethanolamine. 1-Acyl-sn-glycero-3-phosphoethanolamine + H2O <=> Fatty acid + sn-Glycero-3-phosphoethanolamine (R03416, EC 3.1.1.5). Catalysed by lysophospholipid hydrolase: EX895_005977.
- 1-Acyl-sn-glycero-3-phosphoethanolamine => Phosphatidylethanolamine. Phosphatidylethanolamine + CoA <=> 1-Acyl-sn-glycero-3-phosphoethanolamine + Acyl-CoA (R04480, EC 2.3.1.23). Catalysed by lysophospholipid acyltransferase: EX895_001920.
- 2-Acyl-sn-glycero-3-phosphoethanolamine => sn-Glycero-3-phosphoethanolamine. 2-Acyl-sn-glycero-3-phosphoethanolamine + H2O <=> Fatty acid + sn-Glycero-3-phosphoethanolamine (R03417, EC 3.1.1.5). Catalysed by lysophospholipase II: EX895_000156; lysophospholipid hydrolase: EX895_005977.
- Phosphatidylglycerol => 1,2-Diacyl-sn-glycerol + 1,2-Diacyl-sn-glycerol. Phosphatidylglycerol + H2O <=> 1,2-Diacyl-sn-glycerol + sn-Glycerol 3-phosphate (R02027, EC 3.1.4.3, 3.1.4.-). Catalysed by phospholipase C: EX895_004223; phosphatidylglycerol phospholipase C: EX895_000035.
- CDP-diacylglycerol + Phosphatidylglycerol => Cardiolipin. Phosphatidylglycerol + CDP-diacylglycerol <=> Cardiolipin + CMP (R02030, EC 2.7.8.41). Catalysed by cardiolipin synthase (CMP-forming): EX895_004616.
- Cardiolipin => Monolysocardiolipin. Cardiolipin + H2O <=> Monolysocardiolipin + Fatty acid (R09038, EC 3.1.1.-). Catalysed by cardiolipin-specific phospholipase: EX895_003750.
- Monolysocardiolipin => Cardiolipin. Acyl-CoA + Monolysocardiolipin <=> CoA + Cardiolipin (R09037, EC 2.3.1.-). Catalysed by monolysocardiolipin acyltransferase: EX895_000912.
- CDP-diacylglycerol => 1-Phosphatidyl-D-myo-inositol. CDP-diacylglycerol + myo-Inositol <=> CMP + 1-Phosphatidyl-D-myo-inositol (R01802, EC 2.7.8.11). Catalysed by CDP-diacylglycerol--inositol 3-phosphatidyltransferase: EX895_000848.
- 1-Acylglycerophosphoinositol => 1-Phosphatidyl-D-myo-inositol. Acyl-CoA + 1-Acylglycerophosphoinositol <=> CoA + 1-Phosphatidyl-D-myo-inositol (R09034, EC 2.3.1.-). Catalysed by lysophospholipid acyltransferase: EX895_001920.
- 1-Acyl-sn-glycero-3-phosphoserine => Phosphatidylserine. Acyl-CoA + 1-Acyl-sn-glycero-3-phosphoserine <=> CoA + Phosphatidylserine (R09035, EC 2.3.1.-). Catalysed by lysophospholipid acyltransferase: EX895_001920.
- 1-Acyl-sn-glycero-3-phosphoglycerol => Phosphatidylglycerol. Acyl-CoA + 1-Acyl-sn-glycero-3-phosphoglycerol <=> CoA + Phosphatidylglycerol (R09036, EC 2.3.1.-). Catalysed by lysophospholipid acyltransferase: EX895_001920.

## Other genes on the map
- EX895_006091: hypothetical protein [K13333; EC 3.1.1.5]

The pathway described above: Glycerophospholipid metabolism - Sporisorium graminicola
KEGG pathway sgra00564
Class: Metabolism > Lipid metabolism

## Modules complete in this genome
- Phosphatidylcholine (PC) biosynthesis, PE => PC (M00091)
- Phosphatidylethanolamine (PE) biosynthesis, PA => PS => PE (M00093)
